# Mybph
Organism: Mus musculus (translated from human by orthology)
Evidence: text mining, prediction, high-throughput screens or automatic expansion of pathway diagrams; not curated as such by hand
Identifier: P70402
Protein name: Myosin-binding protein H

Text-mined or predicted regulation:
1. Transcription factors without a cited paper, each regulates transcription of Mybph: Bcl11a, Ep300, Jund, Max, Nanog, Pou5f1, Rad21, Sp1, Taf7, Tcf12 [ENCODE-distal]; Ctcf, Esr1, Foxa1, Gata3, Stat1, Tfap2c, Vdr [PAZAR, DoRothEA confidence D]; Ebf1 [ENCODE-proximal]; Egr1 [ENCODE-distal, PAZAR, DoRothEA confidence D]